# RNA polymerase - Aurantiacibacter atlanticus
KEGG pathway ery03020
Organism: Aurantiacibacter atlanticus (Prokaryotes > Bacteria > Alphaproteobacteria > Aurantiacibacter)
Derived from the reference map by orthology, which does not show that the pathway is active here.
Class: Genetic Information Processing > Transcription

Genes:
  CP97_03450: polymerase [K03043; EC 2.7.7.6]
  CP97_03455: DNA-directed RNA polymerase subunit beta' [K03046; EC 2.7.7.6]
  CP97_07240: DNA-directed RNA polymerase subunit alpha [K03040; EC 2.7.7.6]
  CP97_03985: DNA-directed RNA polymerase subunit omega [K03060; EC 2.7.7.6]
